Organism: Rattus norvegicus (translated from human by orthology)

Regulation collected from pathway and interaction resources:
1. Foxp3 regulates transcription of [this gene product] [HTRIdb; PMID 20554955]

Target: D3ZAJ0
Identifier: D3ZAJ0